# Butanoate metabolism - Eutrema salsugineum (saltwater cress)
KEGG pathway eus00650
Organism: Eutrema salsugineum (saltwater cress) (Eukaryotes > Plants > Eudicots > Mustard family)
Genes are placed on KEGG's reference pathway by orthology. The organism may not use every step.
Class: Metabolism > Carbohydrate metabolism

[GABA (gamma-Aminobutyrate) shunt (module M00027, complete in this genome)]
1. L-Glutamate => 4-Aminobutanoate. L-Glutamate <=> 4-Aminobutanoate + CO2 (R00261, EC 4.1.1.15). Catalysed by glutamate decarboxylase: EUTSA_v10002298mg, EUTSA_v10004080mg, EUTSA_v10013317mg, EUTSA_v10013336mg, EUTSA_v10019820mg, EUTSA_v10020596mg.
2. 4-Aminobutanoate <=> Succinate semialdehyde. 4-Aminobutanoate + Pyruvate <=> Succinate semialdehyde + L-Alanine (R10178, EC 2.6.1.96). Catalysed by 4-aminobutyrate---pyruvate transaminase: EUTSA_v10020531mg, EUTSA_v10020563mg.
3. Succinate semialdehyde => Succinate. Succinate semialdehyde + NAD+ + H2O <=> Succinate + NADH + H+ (R00713, EC 1.2.1.24). Catalysed by succinate-semialdehyde dehydrogenase, mitochondrial: EUTSA_v10018394mg.

[Ketone body biosynthesis, acetyl-CoA => acetoacetate/3-hydroxybutyrate/acetone (module M00088, partly present)]
1. Acetyl-CoA <=> Acetoacetyl-CoA. 2 Acetyl-CoA <=> CoA + Acetoacetyl-CoA (R00238, EC 2.3.1.9). Catalysed by acetyl-CoA C-acetyltransferase: EUTSA_v10000897mg, EUTSA_v10004340mg.
2. Acetoacetyl-CoA + Acetyl-CoA => (S)-3-Hydroxy-3-methylglutaryl-CoA. (S)-3-Hydroxy-3-methylglutaryl-CoA + CoA <=> Acetyl-CoA + H2O + Acetoacetyl-CoA (R01978, EC 2.3.3.10). Catalysed by hydroxymethylglutaryl-CoA synthase: EUTSA_v10028643mg.
3. (S)-3-Hydroxy-3-methylglutaryl-CoA => Acetoacetate + Acetyl-CoA. (S)-3-Hydroxy-3-methylglutaryl-CoA <=> Acetyl-CoA + Acetoacetate (R01360, EC 4.1.3.4). Catalysed by hydroxymethylglutaryl-CoA lyase: EUTSA_v10022501mg.
4. Acetoacetate <=> (R)-3-Hydroxybutanoate. Reaction R01361. No gene is listed for this step.
5. From the product of step 3: Acetoacetate => Acetone. Reaction R01366. No gene is listed for this step.

[Further reactions]
* Pyruvate => (S)-2-Acetolactate. (S)-2-Acetolactate + CO2 <=> 2 Pyruvate (R00226, EC 2.2.1.6). Catalysed by acetolactate synthase I/II/III large subunit: EUTSA_v10010177mg, EUTSA_v10011030mg; acetolactate synthase I/III small subunit: EUTSA_v10016107mg, EUTSA_v10016569mg.
* Butanoic acid => Butanoyl-CoA. ATP + Butanoic acid + CoA <=> AMP + Diphosphate + Butanoyl-CoA (R01176, EC 6.2.1.2). Catalysed by acetate/butyrate---CoA ligase: EUTSA_v10020385mg.
* Crotonoyl-CoA <=> (S)-3-Hydroxybutanoyl-CoA. (S)-3-Hydroxybutanoyl-CoA <=> Crotonoyl-CoA + H2O (R03026, EC 4.2.1.17). Catalysed by enoyl-CoA hydratase: EUTSA_v10026021mg.
* (S)-3-Hydroxybutanoyl-CoA <=> Acetoacetyl-CoA. (S)-3-Hydroxybutanoyl-CoA + NADP+ <=> Acetoacetyl-CoA + NADPH + H+ (R01976, EC 1.1.1.157). Catalysed by 3-hydroxybutyryl-CoA dehydrogenase: EUTSA_v10021099mg.
* 2-Oxoglutarate => 2-Hydroxyglutarate. 2-Hydroxyglutarate + FAD <=> 2-Oxoglutarate + FADH2 (R03534, EC 1.1.99.2). Catalysed by 2-hydroxyglutarate dehydrogenase: EUTSA_v10005964mg.
* 4-Hydroxybutanoic acid <=> Succinate semialdehyde. 4-Hydroxybutanoic acid + NADP+ <=> Succinate semialdehyde + H+ + NADPH (R09281, EC 1.1.1.-). Catalysed by glyoxylate/succinic semialdehyde reductase: EUTSA_v10002631mg, EUTSA_v10008217mg.

[Compounds on the reference map, across all species]
Pyruvate; Acetyl-CoA; L-Glutamate; 2-Oxoglutarate; Succinate; Succinyl-CoA; Fumarate; Methanol; Butanoyl-CoA; Acetoacetate; Acetone; Succinate semialdehyde; Butanoic acid; Acetoacetyl-CoA; 4-Aminobutanoate; (S)-3-Hydroxy-3-methylglutaryl-CoA; (R)-Malate; Diacetyl; (R)-Acetoin; Crotonoyl-CoA; 4-Hydroxybutanoic acid; (R)-3-Hydroxybutanoate; (S)-3-Hydroxybutanoyl-CoA; Maleic acid; Butanal; (S)-Acetoin; Propan-2-ol; Vinylacetyl-CoA; Glutaconyl-1-CoA; Butanoylphosphate; 2-Hydroxyglutarate; (R,R)-Butane-2,3-diol; (S,S)-Butane-2,3-diol; 2-Hydroxyglutaryl-CoA; (R)-3-Hydroxybutanoyl-CoA; (R)-3-((R)-3-Hydroxybutanoyloxy)butanoate; (S)-2-Acetolactate; 1-Butanol; Poly-beta-hydroxybutyrate; 3-Butynoate; 3-Butyn-1-al; 3-Butyn-1-ol; 4-Hydroxybutyryl-CoA; Methyl acetate; meso-2,3-Butanediol; Propane; Butane

[Modules complete in this genome]
* GABA (gamma-Aminobutyrate) shunt (M00027)

[Related pathways]
* Glycolysis / Gluconeogenesis; Citrate cycle (TCA cycle); Alanine, aspartate and glutamate metabolism; Arginine and proline metabolism; Pyruvate metabolism; Vitamin B6 metabolism
